Organism: Kitasatospora xanthocidica. Proteins placed by automatic annotation (unreviewed entries).

Member: coproporphyrinogen III oxidase (coproporphyrin-forming) (EC 1.3.3.15). Genes: hemG (DR950_32115, A0A373A269)
  coproporphyrinogen III + 3 O2 = coproporphyrin III + 3 H2O2 [RHEA:43436]
Member: coproporphyrin ferrochelatase (EC 4.99.1.9). Genes: cpfC (DR950_31345, A0A373A1Z7)
  Fe-coproporphyrin III + 2 H(+) = coproporphyrin III + Fe(2+) [RHEA:49572]

Pathway: protoheme biosynthesis (porphyrin-containing compound metabolism) in Kitasatospora xanthocidica.
